Vitamins and Cofactor Biosynthesis in Corynebacterium mycetoides DSM 20632
Subsystem of EMBL GEMs Corynebacterium mycetoides DSM 20632, a genome-scale metabolic model of Corynebacterium mycetoides DSM 20632. It holds 3 reactions and 3 genes.
The model file names no subsystems; reactions are grouped by the subsystem or pathway that their identifiers have in BiGG, VMH, KEGG or MetaCyc, so a group may be only a fragment of its pathway.

- CoA + H2O -> 2 H+ + Pantetheine 4'-phosphate + Adenosine 3',5'-bisphosphate in the cytosol. Acyl Carrier Protein Synthase (EC 3.6.1.-), encoded by WP_092151331.1.
- 2-C-methyl-D-erythritol 2,4-cyclodiphosphate + H+ + Ferredoxin (reduced form 4:2) -> 1-hydroxy-2-methyl-2-(E)-butenyl 4-diphosphate + H2O + Ferredoxin (oxidized form 4:2) in the cytosol. 2C-methyl-D-erythritol 2,4 cyclodiphosphate dehydratase, encoded by WP_092149115.1.
- D-4'-Phosphopantothenate + CTP + L-Cysteine -> N-((R)-4-Phosphopantothenoyl)-L-cysteine + CDP + H+ + Phosphate in the cytosol. Phosphopantothenate-cysteine ligase (EC 6.3.2.5), encoded by WP_092148631.1.

Genes: WP_092151331.1, WP_092149115.1, WP_092148631.1